Protein lipoylation via endogenous pathway in Didymella exigua CBS 183.55

Class: Protein modification. Proteins placed by automatic annotation (unreviewed entries).

Sub-pathway: protein N(6)-(lipoyl)lysine from octanoyl-[acyl-carrier-protein]
Step 1 of 2: lipoyl(octanoyl) transferase (EC 2.3.1.181). Genes: M421DRAFT_50420 (A0A6A5S6Y0)
  octanoyl-[ACP] + L-lysyl-[protein] = N(6)-octanoyl-L-lysyl-[protein] + holo-[ACP] + H(+) [RHEA:17665]
Step 2 of 2: lipoyl synthase (EC 2.8.1.8). Genes: M421DRAFT_51423 (A0A6A5S227)
  [[Fe-S] cluster scaffold protein carrying a second [4Fe-4S](2+) cluster] + N(6)-octanoyl-L-lysyl-[protein] + 2 oxidized [2Fe-2S]-[ferredoxin] + 2 S-adenosyl-L-methionine + 4 H(+) = [[Fe-S] cluster scaffold protein] + N(6)-[(R)-dihydrolipoyl]-L-lysyl-[protein] + 4 Fe(3+) + 2 hydrogen sulfide + 2 5'-deoxyadenosine + 2 L-methionine + 2 reduced [2Fe-2S]-[ferredoxin] [RHEA:16585]
